EMBL GEMs Pediococcus inopinatus DSM 20285: Butanoate metabolism
Organism: Pediococcus inopinatus DSM 20285
5 reactions and 2 genes.
The model file names no subsystems; reactions are grouped by the subsystem or pathway that their identifiers have in BiGG, VMH, KEGG or MetaCyc, so a group may be only a fragment of its pathway.

1. Acetoin dehydrogenase, EC 1.1.1.303
   Nicotinamide adenine dinucleotide + R Acetoin => H+ + Nicotinamide adenine dinucleotide - reduced + Diacetyl  (cytosol)
   Genes: WP_057773157.1

2. Acetoin dehydrogenase
   Nicotinamide adenine dinucleotide phosphate + R Acetoin => H+ + Nicotinamide adenine dinucleotide phosphate - reduced + Diacetyl  (cytosol)
   Genes: WP_057773157.1

3. Butyrate kinase, EC 2.7.2.7
   ATP + Butyrate (n-C4:0) => ADP + Butanoyl phosphate  (cytosol)

4. Phosphate butyryltransferase, EC 2.3.1.19
   Butanoyl-CoA + Phosphate <=> Coenzyme A + Butanoyl phosphate  (cytosol)
   Genes: WP_057773431.1

5. HCO3 equilibration reaction, EC 4.2.1.1
   CO2 + H2O <=> H+ + Bicarbonate  (cytosol)
   Genes: none (spontaneous)

Genes: WP_057773157.1, WP_057773431.1